A KEGG organism pathway
Organism: Pandoraea thiooxydans (Prokaryotes > Bacteria > Betaproteobacteria > Pandoraea)
Projected from a reference pathway through KEGG orthologs, so not all of it need apply to this organism.

Reactions:
- L-Glutamate => L-Glutamyl 5-phosphate. ATP + L-Glutamate <=> ADP + L-Glutamyl 5-phosphate (R00239, EC 2.7.2.11). Catalysed by glutamate 5-kinase: ABW99_19000.
- L-Glutamyl 5-phosphate => L-Glutamate 5-semialdehyde. L-Glutamate 5-semialdehyde + Orthophosphate + NADP+ <=> L-Glutamyl 5-phosphate + NADPH + H+ (R03313, EC 1.2.1.41). Catalysed by glutamate-5-semialdehyde dehydrogenase: ABW99_13585.

The pathway described above: Carbapenem biosynthesis - Pandoraea thiooxydans
KEGG pathway ptx00332
Class: Metabolism > Biosynthesis of other secondary metabolites
